One subsystem of Chlorella Ohadii GEM (fayazsoleymani/c_ohadii_GEM), a genome-scale metabolic model of Chlorella ohadii: 3 reactions and 5 genes.

1. arginosuccinate synthetase;argininosuccinate synthase, EC 6.3.4.5
   L-citrulline + ATP + L-aspartate -> L-arginino-succinate + H+ + AMP + diphosphate  (chloroplast)
   Genes: KAI7836327.1 or KAI7836328.1
   KEGG R01954

2. ornithine carbamoyltransferase;L-ornithine carbamoyltransferase;ornithine carbamoyltransferase, catabolic, EC 2.1.3.3
   carbamoyl phosphate + L-ornithine -> H+ + phosphate + L-citrulline  (mitochondrion)
   Genes: KAI7841699.1
   KEGG R01398

3. carbamoyl-phosphate synthetase;glutamine-dependent carbamoyl-phosphate synthase;carbamoyl-phosphate synthase (glutamine-hydrolysing);carbamoyl phosphate synthase;carbamoyl phosphate synthetase, EC 6.3.5.5
   H2O + 2 ATP + L-glutamine + hydrogencarbonate -> carbamoyl phosphate + phosphate + 2 H+ + 2 ADP + L-glutamate  (cytoplasm)
   Genes: KAI7835730.1 and KAI7841584.1
   KEGG R00575 Closed in the default model.

Subsystem: L-arginine biosynthesis I (via L-ornithine)